Organism: Spiroplasma corruscae. Proteins placed by automatic annotation (unreviewed entries).

Sub-pathway: AMP from ADP
Step 1 of 1: adenylate kinase (EC 2.7.4.3). Genes: adk (SCORR_v1c09200, A0A222EQC4)
  AMP + ATP = 2 ADP [RHEA:12973]

Sub-pathway: AMP from adenine
Step 1 of 1: adenine phosphoribosyltransferase (EC 2.4.2.7). Genes: apt (SCORR_v1c03510, A0A222ENP6)
  AMP + diphosphate = 5-phospho-alpha-D-ribose 1-diphosphate + adenine [RHEA:16609]

Pathway: AMP biosynthesis via salvage pathway (purine metabolism) in Spiroplasma corruscae.
